RNA biosynthesis > RNA polymerase II-dependent transcription > transcription co-activation > MEDIATOR complex > head module > component MED19
Cucumis sativus L., MapMan bin assignment (PLAZA 5.0)

Identifier: 15.3.4.4.1.6
Parent bin: RNA biosynthesis > RNA polymerase II-dependent transcription > transcription co-activation > MEDIATOR complex > head module

Genes assigned to this bin (2):
- CsaV3_1G014270
- CsaV3_7G027100
